Organism: Paenalicyclobacillus ferrooxydans. Proteins placed by automatic annotation (unreviewed entries).

Sub-pathway: D-glyceraldehyde 3-phosphate and glycerone phosphate from D-glucose
Step 2 of 4: glucose-6-phosphate isomerase (EC 5.3.1.9). Genes: pgi (AN477_16540, A0A0P9CHS8)
  alpha-D-glucose 6-phosphate = beta-D-fructose 6-phosphate [RHEA:11816]
Step 3 of 4: 6-phosphofructokinase (EC 2.7.1.11). Genes: pfkA (AN477_22095, A0A0N8PMX2)
  beta-D-fructose 6-phosphate + ATP = beta-D-fructose 1,6-bisphosphate + ADP + H(+) [RHEA:16109]

Sub-pathway: D-glyceraldehyde 3-phosphate from glycerone phosphate
Step 1 of 1: triose-phosphate isomerase (EC 5.3.1.1). Genes: tpiA (AN477_01450, A0A0N8PPY4)
  D-glyceraldehyde 3-phosphate = dihydroxyacetone phosphate [RHEA:18585]

Sub-pathway: pyruvate from D-glyceraldehyde 3-phosphate
Step 2 of 5: phosphoglycerate kinase (EC 2.7.2.3). Genes: pgk (AN477_01445, A0A0P9F2L3)
  (2R)-3-phosphoglycerate + ATP = (2R)-3-phospho-glyceroyl phosphate + ADP [RHEA:14801]
Step 3 of 5: phosphoglycerate mutase (2,3-diphosphoglycerate-dependent) (EC 5.4.2.11); phosphoglycerate mutase (2,3-diphosphoglycerate-independent) (EC 5.4.2.12). Genes: gpmI (AN477_01455, A0A0P9CS32)
  (2R)-2-phosphoglycerate = (2R)-3-phosphoglycerate [RHEA:15901]
Step 4 of 5: phosphopyruvate hydratase (EC 4.2.1.11). Genes: eno (AN477_01460, A0A0P9CIZ6)
  (2R)-2-phosphoglycerate = phosphoenolpyruvate + H2O [RHEA:10164]
Step 5 of 5: pyruvate kinase (EC 2.7.1.40). Genes: AN477_22100 (A0A0P9CA51)
  pyruvate + ATP = phosphoenolpyruvate + ADP + H(+) [RHEA:18157]

Pathway: glycolysis (carbohydrate degradation) in Paenalicyclobacillus ferrooxydans.
